A KEGG organism pathway
Organism: Oceanobacillus oncorhynchi (Prokaryotes > Bacteria > Bacilli > Oceanobacillus)
The steps and any description are KEGG's general ones. This genome's genes are matched to them by orthology.

Reaction sequence 1:
1. Acetyl-[acyl-carrier protein] + Malonyl-[acyl-carrier protein] => Acetoacetyl-[acp]. Acetyl-[acyl-carrier protein] + Malonyl-[acyl-carrier protein] <=> Acetoacetyl-[acp] + CO2 + Acyl-carrier protein (R04355, EC 2.3.1.179). Catalysed by 3-oxoacyl-[acyl-carrier-protein] synthase II: fabF (NP440_16120), NP440_02925.
2. Acetoacetyl-[acp] <=> (3R)-3-Hydroxybutanoyl-[acyl-carrier protein]. (3R)-3-Hydroxybutanoyl-[acyl-carrier protein] + NADP+ <=> Acetoacetyl-[acp] + NADPH + H+ (R04533, EC 1.1.1.100). Catalysed by 3-oxoacyl-[acyl-carrier protein] reductase: NP440_14535, fabG (NP440_14995), NP440_18090, NP440_18130, NP440_04840, NP440_18935.
3. (3R)-3-Hydroxybutanoyl-[acyl-carrier protein] <=> But-2-enoyl-[acyl-carrier protein]. (3R)-3-Hydroxybutanoyl-[acyl-carrier protein] <=> But-2-enoyl-[acyl-carrier protein] + H2O (R04428, EC 4.2.1.59). Catalysed by 3-hydroxyacyl-[acyl-carrier-protein] dehydratase: fabZ (NP440_20020).
4. But-2-enoyl-[acyl-carrier protein] <=> Butyryl-[acp]. Butyryl-[acp] + NAD+ <=> But-2-enoyl-[acyl-carrier protein] + NADH + H+ (R04429, EC 1.3.1.9). Catalysed by enoyl-[acyl-carrier protein] reductase I: fabI (NP440_01455). Alternatively: Butyryl-[acp] + NADP+ <=> But-2-enoyl-[acyl-carrier protein] + NADPH + H+ (R04430, EC 1.3.1.10). Catalysed by enoyl-[acyl-carrier protein] reductase I: fabI.
5. Butyryl-[acp] + Malonyl-[acyl-carrier protein] => 3-Oxohexanoyl-[acp]. Butyryl-[acp] + Malonyl-[acyl-carrier protein] <=> 3-Oxohexanoyl-[acp] + CO2 + Acyl-carrier protein (R04952, EC 2.3.1.179). Catalysed by 3-oxoacyl-[acyl-carrier-protein] synthase II: fabF, NP440_02925.
6. 3-Oxohexanoyl-[acp] <=> (3R)-3-Hydroxyhexanoyl-[acyl-carrier protein]. (3R)-3-Hydroxyhexanoyl-[acyl-carrier protein] + NADP+ <=> 3-Oxohexanoyl-[acp] + NADPH + H+ (R04953, EC 1.1.1.100). Catalysed by 3-oxoacyl-[acyl-carrier protein] reductase: NP440_14535, fabG, NP440_18090, NP440_18130, NP440_04840, NP440_18935.
7. (3R)-3-Hydroxyhexanoyl-[acyl-carrier protein] <=> trans-Hex-2-enoyl-[acp]. (3R)-3-Hydroxyhexanoyl-[acyl-carrier protein] <=> trans-Hex-2-enoyl-[acp] + H2O (R04954, EC 4.2.1.59). Catalysed by 3-hydroxyacyl-[acyl-carrier-protein] dehydratase: fabZ.
8. trans-Hex-2-enoyl-[acp] <=> Hexanoyl-[acp]. Hexanoyl-[acp] + NAD+ <=> trans-Hex-2-enoyl-[acp] + NADH + H+ (R04955, EC 1.3.1.9). Catalysed by enoyl-[acyl-carrier protein] reductase I: fabI. Alternatively: Hexanoyl-[acp] + NADP+ <=> trans-Hex-2-enoyl-[acp] + NADPH + H+ (R04956, EC 1.3.1.10). Catalysed by enoyl-[acyl-carrier protein] reductase I: fabI.
9. Hexanoyl-[acp] + Malonyl-[acyl-carrier protein] => 3-Oxooctanoyl-[acp]. Hexanoyl-[acp] + Malonyl-[acyl-carrier protein] <=> 3-Oxooctanoyl-[acp] + CO2 + Acyl-carrier protein (R04957, EC 2.3.1.179). Catalysed by 3-oxoacyl-[acyl-carrier-protein] synthase II: fabF, NP440_02925.
10. 3-Oxooctanoyl-[acp] <=> (3R)-3-Hydroxyoctanoyl-[acyl-carrier protein]. (3R)-3-Hydroxyoctanoyl-[acyl-carrier protein] + NADP+ <=> 3-Oxooctanoyl-[acp] + NADPH + H+ (R04536, EC 1.1.1.100). Catalysed by 3-oxoacyl-[acyl-carrier protein] reductase: NP440_14535, fabG, NP440_18090, NP440_18130, NP440_04840, NP440_18935.
11. (3R)-3-Hydroxyoctanoyl-[acyl-carrier protein] <=> trans-Oct-2-enoyl-[acp]. (3R)-3-Hydroxyoctanoyl-[acyl-carrier protein] <=> trans-Oct-2-enoyl-[acp] + H2O (R04537, EC 4.2.1.59). Catalysed by 3-hydroxyacyl-[acyl-carrier-protein] dehydratase: fabZ.
12. trans-Oct-2-enoyl-[acp] <=> Octanoyl-[acp]. Octanoyl-[acp] + NAD+ <=> trans-Oct-2-enoyl-[acp] + NADH + H+ (R04958, EC 1.3.1.9). Catalysed by enoyl-[acyl-carrier protein] reductase I: fabI. Alternatively: Octanoyl-[acp] + NADP+ <=> trans-Oct-2-enoyl-[acp] + NADPH + H+ (R04959, EC 1.3.1.10). Catalysed by enoyl-[acyl-carrier protein] reductase I: fabI.
13. Octanoyl-[acp] + Malonyl-[acyl-carrier protein] => 3-Oxodecanoyl-[acp]. Octanoyl-[acp] + Malonyl-[acyl-carrier protein] <=> 3-Oxodecanoyl-[acp] + CO2 + Acyl-carrier protein (R04960, EC 2.3.1.179). Catalysed by 3-oxoacyl-[acyl-carrier-protein] synthase II: fabF, NP440_02925.
14. 3-Oxodecanoyl-[acp] <=> (3R)-3-Hydroxydecanoyl-[acyl-carrier protein]. (3R)-3-Hydroxydecanoyl-[acyl-carrier protein] + NADP+ <=> 3-Oxodecanoyl-[acp] + NADPH (R04534, EC 1.1.1.100). Catalysed by 3-oxoacyl-[acyl-carrier protein] reductase: NP440_14535, fabG, NP440_18090, NP440_18130, NP440_04840, NP440_18935.
15. (3R)-3-Hydroxydecanoyl-[acyl-carrier protein] <=> trans-Dec-2-enoyl-[acp]. (3R)-3-Hydroxydecanoyl-[acyl-carrier protein] <=> trans-Dec-2-enoyl-[acp] + H2O (R04535, EC 4.2.1.59). Catalysed by 3-hydroxyacyl-[acyl-carrier-protein] dehydratase: fabZ.
16. trans-Dec-2-enoyl-[acp] <=> Decanoyl-[acp]. Decanoyl-[acp] + NAD+ <=> trans-Dec-2-enoyl-[acp] + NADH + H+ (R04961, EC 1.3.1.9). Catalysed by enoyl-[acyl-carrier protein] reductase I: fabI. Alternatively: Decanoyl-[acp] + NADP+ <=> trans-Dec-2-enoyl-[acp] + NADPH + H+ (R04962, EC 1.3.1.10). Catalysed by enoyl-[acyl-carrier protein] reductase I: fabI.
17. Decanoyl-[acp] + Malonyl-[acyl-carrier protein] => 3-Oxododecanoyl-[acp]. Decanoyl-[acp] + Malonyl-[acyl-carrier protein] <=> 3-Oxododecanoyl-[acp] + CO2 + Acyl-carrier protein (R04963, EC 2.3.1.179). Catalysed by 3-oxoacyl-[acyl-carrier-protein] synthase II: fabF, NP440_02925.
18. 3-Oxododecanoyl-[acp] <=> (3R)-3-Hydroxydodecanoyl-[acyl-carrier protein]. (3R)-3-Hydroxydodecanoyl-[acyl-carrier protein] + NADP+ <=> 3-Oxododecanoyl-[acp] + NADPH + H+ (R04964, EC 1.1.1.100). Catalysed by 3-oxoacyl-[acyl-carrier protein] reductase: NP440_14535, fabG, NP440_18090, NP440_18130, NP440_04840, NP440_18935.
19. (3R)-3-Hydroxydodecanoyl-[acyl-carrier protein] <=> trans-Dodec-2-enoyl-[acp]. (3R)-3-Hydroxydodecanoyl-[acyl-carrier protein] <=> trans-Dodec-2-enoyl-[acp] + H2O (R04965, EC 4.2.1.59). Catalysed by 3-hydroxyacyl-[acyl-carrier-protein] dehydratase: fabZ.
20. trans-Dodec-2-enoyl-[acp] <=> Dodecanoyl-[acyl-carrier protein]. Dodecanoyl-[acyl-carrier protein] + NAD+ <=> trans-Dodec-2-enoyl-[acp] + NADH + H+ (R04724, EC 1.3.1.9). Catalysed by enoyl-[acyl-carrier protein] reductase I: fabI. Alternatively: Dodecanoyl-[acyl-carrier protein] + NADP+ <=> trans-Dodec-2-enoyl-[acp] + NADPH + H+ (R04725, EC 1.3.1.10). Catalysed by enoyl-[acyl-carrier protein] reductase I: fabI.
21. Dodecanoyl-[acyl-carrier protein] + Malonyl-[acyl-carrier protein] => 3-Oxotetradecanoyl-[acp]. Dodecanoyl-[acyl-carrier protein] + Malonyl-[acyl-carrier protein] <=> 3-Oxotetradecanoyl-[acp] + CO2 + Acyl-carrier protein (R04726, EC 2.3.1.179). Catalysed by 3-oxoacyl-[acyl-carrier-protein] synthase II: fabF, NP440_02925.
22. 3-Oxotetradecanoyl-[acp] <=> (3R)-3-Hydroxytetradecanoyl-[acyl-carrier protein]. (3R)-3-Hydroxytetradecanoyl-[acyl-carrier protein] + NADP+ <=> 3-Oxotetradecanoyl-[acp] + NADPH + H+ (R04566, EC 1.1.1.100). Catalysed by 3-oxoacyl-[acyl-carrier protein] reductase: NP440_14535, fabG, NP440_18090, NP440_18130, NP440_04840, NP440_18935.
23. (3R)-3-Hydroxytetradecanoyl-[acyl-carrier protein] <=> trans-Tetradec-2-enoyl-[acp]. (3R)-3-Hydroxytetradecanoyl-[acyl-carrier protein] <=> trans-Tetradec-2-enoyl-[acp] + H2O (R04568, EC 4.2.1.59). Catalysed by 3-hydroxyacyl-[acyl-carrier-protein] dehydratase: fabZ.
24. trans-Tetradec-2-enoyl-[acp] <=> Tetradecanoyl-[acp]. Tetradecanoyl-[acp] + NAD+ <=> trans-Tetradec-2-enoyl-[acp] + NADH + H+ (R04966, EC 1.3.1.9). Catalysed by enoyl-[acyl-carrier protein] reductase I: fabI. Alternatively: Tetradecanoyl-[acp] + NADP+ <=> trans-Tetradec-2-enoyl-[acp] + NADPH + H+ (R04967, EC 1.3.1.10). Catalysed by enoyl-[acyl-carrier protein] reductase I: fabI.
25. Tetradecanoyl-[acp] + Malonyl-[acyl-carrier protein] => 3-Oxohexadecanoyl-[acp]. Tetradecanoyl-[acp] + Malonyl-[acyl-carrier protein] <=> 3-Oxohexadecanoyl-[acp] + CO2 + Acyl-carrier protein (R04968, EC 2.3.1.179). Catalysed by 3-oxoacyl-[acyl-carrier-protein] synthase II: fabF, NP440_02925.
26. 3-Oxohexadecanoyl-[acp] <=> (3R)-3-Hydroxypalmitoyl-[acyl-carrier protein]. (3R)-3-Hydroxypalmitoyl-[acyl-carrier protein] + NADP+ <=> 3-Oxohexadecanoyl-[acp] + NADPH + H+ (R04543, EC 1.1.1.100). Catalysed by 3-oxoacyl-[acyl-carrier protein] reductase: NP440_14535, fabG, NP440_18090, NP440_18130, NP440_04840, NP440_18935.
27. (3R)-3-Hydroxypalmitoyl-[acyl-carrier protein] <=> trans-Hexadec-2-enoyl-[acp]. (3R)-3-Hydroxypalmitoyl-[acyl-carrier protein] <=> trans-Hexadec-2-enoyl-[acp] + H2O (R04544, EC 4.2.1.59). Catalysed by 3-hydroxyacyl-[acyl-carrier-protein] dehydratase: fabZ.
28. trans-Hexadec-2-enoyl-[acp] <=> Hexadecanoyl-[acp]. Hexadecanoyl-[acp] + NAD+ <=> trans-Hexadec-2-enoyl-[acp] + NADH + H+ (R04969, EC 1.3.1.9). Catalysed by enoyl-[acyl-carrier protein] reductase I: fabI. Alternatively: Hexadecanoyl-[acp] + NADP+ <=> trans-Hexadec-2-enoyl-[acp] + NADPH + H+ (R04970, EC 1.3.1.10). Catalysed by enoyl-[acyl-carrier protein] reductase I: fabI.

Reaction sequence 2 (genes listed for only part of it):
1. Acetyl-CoA <=> Malonyl-CoA. ATP + Acetyl-CoA + HCO3- <=> ADP + Orthophosphate + Malonyl-CoA (R00742, EC 6.4.1.2). Catalysed by acetyl-CoA carboxylase, biotin carboxylase subunit: NP440_10940, accC (NP440_13820); acetyl-CoA carboxylase carboxyl transferase subunit alpha: accA (NP440_15775); acetyl-CoA carboxylase carboxyl transferase subunit beta: accD (NP440_15780); acetyl-CoA carboxylase biotin carboxyl carrier protein: NP440_10945, accB (NP440_13825).
2. Malonyl-CoA => Malonyl-[acyl-carrier protein]. Malonyl-CoA + Acyl-carrier protein <=> CoA + Malonyl-[acyl-carrier protein] (R01626, EC 2.3.1.39). Catalysed by [acyl-carrier-protein] S-malonyltransferase: fabD (NP440_15000).
3. From the substrate of step 1: Acetyl-CoA => Acetyl-[acyl-carrier protein]. Reaction R01624. No gene is listed for this step.
4. Acetyl-[acyl-carrier protein] + Malonyl-[acyl-carrier protein] => Acetoacetyl-[acp]. Reaction R04355 (fabF, NP440_02925), as in step 1 of reaction sequence 1.
  Alternative to steps 3-4: Acetyl-CoA + Malonyl-[acyl-carrier protein] => Acetoacetyl-[acp]. Acetyl-CoA + Malonyl-[acyl-carrier protein] <=> Acetoacetyl-[acp] + CoA + CO2 (R10707, EC 2.3.1.180). Catalysed by 3-oxoacyl-[acyl-carrier-protein] synthase III: NP440_09385, NP440_16125.

Further reactions:
  Hexadecanoic acid => Palmitoyl-CoA. ATP + Hexadecanoic acid + CoA <=> AMP + Palmitoyl-CoA + Diphosphate (R01280, EC 6.2.1.3). Catalysed by long-chain-fatty-acid---CoA ligase: NP440_13050.
  Acyl-[acyl-carrier protein] + Malonyl-[acyl-carrier protein] => 3-Oxoacyl-[acyl-carrier protein]. Acyl-[acyl-carrier protein] + Malonyl-[acyl-carrier protein] <=> 3-Oxoacyl-[acyl-carrier protein] + CO2 + Acyl-carrier protein (R02768, EC 2.3.1.179). Catalysed by 3-oxoacyl-[acyl-carrier-protein] synthase II: fabF, NP440_02925.
  3-Oxoacyl-[acyl-carrier protein] <=> (3R)-3-Hydroxyacyl-[acyl-carrier protein]. (3R)-3-Hydroxyacyl-[acyl-carrier protein] + NADP+ <=> 3-Oxoacyl-[acyl-carrier protein] + NADPH + H+ (R02767, EC 1.1.1.100). Catalysed by 3-oxoacyl-[acyl-carrier protein] reductase: NP440_14535, fabG, NP440_18090, NP440_18130, NP440_04840, NP440_18935.
  (3R)-3-Hydroxyacyl-[acyl-carrier protein] <=> trans-2,3-Dehydroacyl-[acyl-carrier protein]. (3R)-3-Hydroxyacyl-[acyl-carrier protein] <=> trans-2,3-Dehydroacyl-[acyl-carrier protein] + H2O (R10208, EC 4.2.1.59). Catalysed by 3-hydroxyacyl-[acyl-carrier-protein] dehydratase: fabZ.
  trans-2,3-Dehydroacyl-[acyl-carrier protein] <=> Acyl-[acyl-carrier protein]. Acyl-[acyl-carrier protein] + NAD+ <=> trans-2,3-Dehydroacyl-[acyl-carrier protein] + NADH + H+ (R01403, EC 1.3.1.9). Catalysed by enoyl-[acyl-carrier protein] reductase I: fabI.
  trans-2,3-Dehydroacyl-[acyl-carrier protein] <=> Acyl-[acyl-carrier protein]. Acyl-[acyl-carrier protein] + NADP+ <=> trans-2,3-Dehydroacyl-[acyl-carrier protein] + NADPH + H+ (R01404, EC 1.3.1.10). Catalysed by enoyl-[acyl-carrier protein] reductase I: fabI.
  Hexadecanoyl-[acp] + Malonyl-[acyl-carrier protein] => 3-Oxostearoyl-[acp]. Hexadecanoyl-[acp] + Malonyl-[acyl-carrier protein] <=> 3-Oxostearoyl-[acp] + Acyl-carrier protein + CO2 (R07762, EC 2.3.1.179). Catalysed by 3-oxoacyl-[acyl-carrier-protein] synthase II: fabF, NP440_02925.
  3-Oxostearoyl-[acp] <=> (3R)-3-Hydroxyoctadecanoyl-[acyl-carrier protein]. 3-Oxostearoyl-[acp] + NADPH + H+ <=> (3R)-3-Hydroxyoctadecanoyl-[acyl-carrier protein] + NADP+ (R07763, EC 1.1.1.100). Catalysed by 3-oxoacyl-[acyl-carrier protein] reductase: NP440_14535, fabG, NP440_18090, NP440_18130, NP440_04840, NP440_18935.
  (3R)-3-Hydroxyoctadecanoyl-[acyl-carrier protein] <=> (2E)-Octadecenoyl-[acp]. (3R)-3-Hydroxyoctadecanoyl-[acyl-carrier protein] <=> (2E)-Octadecenoyl-[acp] + H2O (R07764, EC 2.3.1.-, 4.2.1.-). Catalysed by 3-hydroxyacyl-[acyl-carrier-protein] dehydratase: fabZ.
  (2E)-Octadecenoyl-[acp] <=> Octadecanoyl-[acyl-carrier protein]. (2E)-Octadecenoyl-[acp] + NADH + H+ <=> Octadecanoyl-[acyl-carrier protein] + NAD+ (R07765, EC 1.3.1.9). Catalysed by enoyl-[acyl-carrier protein] reductase I: fabI.
  Long-chain fatty acid => Long-chain acyl-CoA. ATP + Long-chain fatty acid + CoA <=> AMP + Diphosphate + Long-chain acyl-CoA (R00390, EC 6.2.1.3). Catalysed by long-chain-fatty-acid---CoA ligase: NP440_13050.

Other genes on the map:
  acpP (NP440_14990): acyl carrier protein [K02078]

Name of this pathway: Fatty acid biosynthesis - Oceanobacillus oncorhynchi
KEGG pathway oon00061
Class: Metabolism > Lipid metabolism

Modules complete in this genome:
  beta-Oxidation, acyl-CoA synthesis (M00086)
  Fatty acid biosynthesis, initiation (M00082)
  Fatty acid biosynthesis, elongation (M00083)
